Organism: Oryza sativa Japonica Group
Source: MapMan bin assignment (MapMan store resource 541)

Polypeptide (17):
- LOC107277691 (uncharacterized LOC107277691)
- LOC107278442 (protein RALF-like 33)
- LOC107278572 (protein RALF-like 33)
- LOC112937380 (protein RALF-like 1)
- LOC4326019 (rapid alkalinization factor)
- LOC4326020 (protein RALF-like 33)
- LOC4326228 (rapid alkalinization factor)
- LOC4327069 (protein RALF-like 33)
- LOC4330272 (rapid alkalinization factor 23)
- LOC4338064 (protein RALF-like 33)
- LOC4350457 (rapid alkalinization factor 23)
- LOC4352443 (rapid alkalinization factor)
- LOC_Os04g54090
- LOC_Os07g13310
- LOC_Os07g13380
- LOC_Os07g13440
- LOC_Os12g38370

Receptor (17):
- LOC107275259 (probable receptor-like protein kinase At5g24010)
- LOC107275938 (probable receptor-like protein kinase At2g21480)
- LOC107276688 (probable receptor-like protein kinase At5g61350)
- LOC4324079 (receptor-like protein kinase HERK 1)
- LOC4325600 (receptor-like protein kinase FERONIA)
- LOC4327115 (receptor-like protein kinase ANXUR1)
- LOC4331454 (probable receptor-like protein kinase At5g24010)
- LOC4332446 (receptor-like protein kinase HERK 1)
- LOC4332743 (receptor-like protein kinase FERONIA)
- LOC4337023 (probable receptor-like protein kinase At1g30570)
- LOC4337896 (receptor-like protein kinase HERK 1)
- LOC4338290 (receptor-like protein kinase FERONIA)
- LOC4338398 (receptor-like protein kinase FERONIA)
- LOC4338399 (receptor-like protein kinase FERONIA)
- LOC4338403 (receptor-like protein kinase FERONIA)
- LOC4340933 (receptor-like protein kinase HERK 1)
- LOC4342396 (probable receptor-like protein kinase At1g30570)

Receptor CrRLK1L chaperone (6):
LOC4329595 LOC4336303 LOC4346654 LOC9268117 LOC4330560 LOC_Os06g19990

MapMan bin: Phytohormone action > signalling peptides > CRP (cysteine-rich-peptide) category > RALF/RALFL-peptide activity
Identifier: 11.10.2.4
Parent bin: Phytohormone action > signalling peptides > CRP (cysteine-rich-peptide) category
Child terms with annotated genes: Phytohormone action > signalling peptides > CRP (cysteine-rich-peptide) category > RALF/RALFL-peptide activity > RALF/RALFL-precursor polypeptide (17); Phytohormone action > signalling peptides > CRP (cysteine-rich-peptide) category > RALF/RALFL-peptide activity > RALF-peptide receptor (CrRLK1L) (17); Phytohormone action > signalling peptides > CRP (cysteine-rich-peptide) category > RALF/RALFL-peptide activity > receptor CrRLK1L chaperone (LLG) (6)
